A KEGG organism pathway
Organism: Candidatus Vallotiella adelgis (Prokaryotes > Bacteria > Betaproteobacteria > Vallotiella)
Genes are placed on KEGG's reference pathway by orthology. The organism may not use every step.

Genes:
- mfd (GJV44_00545): Transcription-repair-coupling factor [K03723; EC 5.6.2.4]
- uvrD (GJV44_00233): DNA helicase II [K03657; EC 5.6.2.4]
- polA (GJV44_00229): DNA polymerase I [K02335; EC 2.7.7.7]
- ligA (GJV44_00120): DNA ligase [K01972; EC 6.5.1.2]

Name of this pathway: Nucleotide excision repair - Candidatus Vallotiella adelgis
KEGG pathway vcv03420
Class: Genetic Information Processing > Replication and repair
